Purine salvage in Gelria Kuro-4

Genome GCF_019668485.1 (Clostridia); 3 of 5 orthologous groups present.

- XapA, Purine nucleoside phosphorylase (COG0005; EC 2.4.2.1): K5554_RS10535 (WP_221038433.1, 275 aa)
- Apt, Adenine/guanine phosphoribosyltransferases (COG0503; EC 2.4.2.7): K5554_RS01475 (WP_221039409.1, 274 aa), K5554_RS05700 (WP_221040175.1, 186 aa)
- HptA, Hypoxanthine-guanine phosphoribosyltransferase (COG0634; EC 2.4.2.8): K5554_RS00855 (WP_221039297.1, 173 aa)
Not found in this genome: DeoD (COG0813), Hpt1 (COG2236)
